Amino acid metabolism > biosynthesis > aspartate family > aspartate-derived amino acids > isoleucine > methionine gamma-lyase
Oryza sativa ssp. indica, MapMan bin assignment (PLAZA 5.0)

Identifier: 4.1.2.2.8.2
Parent bin: Amino acid metabolism > biosynthesis > aspartate family > aspartate-derived amino acids > isoleucine

Genes assigned to this bin (1):
- OsR498G1019047400.01
